Organism: Sedimentitalea nanhaiensis. Proteins placed by automatic annotation (unreviewed entries).

Sub-pathway: (R)-lactate from methylglyoxal
Step 2 of 2: hydroxyacylglutathione hydrolase (EC 3.1.2.6). Genes: gloB (SAMN05216236_11179, A0A1I7BPX2)
  an S-(2-hydroxyacyl)glutathione + H2O = a 2-hydroxy carboxylate + glutathione + H(+) [RHEA:21864]

Pathway: methylglyoxal degradation (secondary metabolite metabolism) in Sedimentitalea nanhaiensis.
